MapMan bin: Protein modification > glycosylation > N-linked glycosylation > paucimannosidic N-glycan formation > beta-N-acetylhexosaminidase (HEXO)
Species: Triticum dicoccoides
Database: MapMan bin assignment (PLAZA 5.0)
Identifier: 18.1.1.7.1
Parent bin: Protein modification > glycosylation > N-linked glycosylation > paucimannosidic N-glycan formation

Genes assigned to this bin (8):
LOC119277914 TRIDC1AG005270 TRIDC1AG038830 TRIDC1BG007290 TRIDC1BG044050 TRIDC2AG023700 TRIDC2BG029430 TRIDC3AG057220
